Coenzyme A biosynthesis in Gordonia otitidis NBRC 100426

Class: Cofactor biosynthesis. Proteins placed by automatic annotation (unreviewed entries).

Sub-pathway: CoA from (R)-pantothenate
Step 1 of 5: pantothenate kinase (EC 2.7.1.33). Genes: coaX (GOOTI_012_00150, H5TGE9), coaA (GOOTI_166_00060, H5TPS7)
  (R)-pantothenate + ATP = (R)-4'-phosphopantothenate + ADP + H(+) [RHEA:16373]
Step 3 of 5: phosphopantothenoylcysteine decarboxylase (EC 4.1.1.36); phosphopantothenate--cysteine ligase (CTP) (EC 6.3.2.5). Genes: coaBC (GOOTI_144_00530, H5TNX3)
  N-[(R)-4-phosphopantothenoyl]-L-cysteine + H(+) = (R)-4'-phosphopantetheine + CO2 [RHEA:16793]
  (R)-4'-phosphopantothenate + L-cysteine + CTP = N-[(R)-4-phosphopantothenoyl]-L-cysteine + CMP + diphosphate + H(+) [RHEA:19397]
Step 4 of 5: pantetheine-phosphate adenylyltransferase (EC 2.7.7.3). Genes: coaD (GOOTI_217_00450, H5TSH6)
  (R)-4'-phosphopantetheine + ATP + H(+) = 3'-dephospho-CoA + diphosphate [RHEA:19801]
Step 5 of 5: dephospho-CoA kinase (EC 2.7.1.24). Genes: coaE (GOOTI_025_00340, H5TGZ6)
  3'-dephospho-CoA + ATP = ADP + CoA + H(+) [RHEA:18245]
